Benzoate degradation - Allosaccharopolyspora coralli
KEGG pathway sace00362
Organism: Allosaccharopolyspora coralli (Prokaryotes > Bacteria > Actinomycetota > Allosaccharopolyspora)
Genes are placed on KEGG's reference pathway by orthology. The organism may not use every step.
Class: Metabolism > Xenobiotics biodegradation and metabolism

Catechol ortho-cleavage, catechol => 3-oxoadipate (module M00568, partly present):
1) Catechol => cis,cis-Muconate. Catechol + Oxygen <=> cis,cis-Muconate (R00817, EC 1.13.11.1). Catalysed by catechol 1,2-dioxygenase: catA (GIY23_17025), catA (GIY23_06620).
2) cis,cis-Muconate <=> (S)-5-Oxo-2,5-dihydrofuran-2-acetate. Reaction R06989. No gene is listed for this step.
3) (S)-5-Oxo-2,5-dihydrofuran-2-acetate <=> 2-Oxo-2,3-dihydrofuran-5-acetate (R06990, EC 5.3.3.4). Catalysed by muconolactone D-isomerase: catC (GIY23_06625).
4) 2-Oxo-2,3-dihydrofuran-5-acetate => 3-Oxoadipate. Reaction R02991. No gene is listed for this step.

Further reactions:
- Cyclohexane-1-carbonyl-CoA => Cyclohex-1-ene-1-carbonyl-CoA. Cyclohexane-1-carbonyl-CoA + Acceptor <=> Cyclohex-1-ene-1-carbonyl-CoA + Reduced acceptor (R05619, EC 1.3.-.-). Catalysed by cyclohexanecarboxyl-CoA dehydrogenase: GIY23_13705.
- 2-Hydroxycyclohexane-1-carbonyl-CoA => 2-Oxocyclohexane-1-carbonyl-CoA. 2-Hydroxycyclohexane-1-carbonyl-CoA + NAD+ <=> 2-Oxocyclohexane-1-carbonyl-CoA + NADH + H+ (R05582, EC 1.1.1.-). Catalysed by 2-hydroxycyclohexanecarboxyl-CoA dehydrogenase: GIY23_13700.
- 2-Hydroxy-2,4-pentadienoate => 4-Hydroxy-2-oxopentanoate. 2-Hydroxy-2,4-pentadienoate + H2O <=> 4-Hydroxy-2-oxopentanoate (R02601, EC 4.2.1.80). Catalysed by 2-keto-4-pentenoate hydratase: GIY23_21235.
- 4-Hydroxy-2-oxopentanoate => Acetaldehyde + Pyruvate. Acetaldehyde + Pyruvate <=> 4-Hydroxy-2-oxopentanoate (R00750, EC 4.1.3.39). Catalysed by 4-hydroxy 2-oxovalerate aldolase: dmpG (GIY23_13345).
- Acetaldehyde <=> Acetyl-CoA. Acetaldehyde + CoA + NAD+ <=> Acetyl-CoA + NADH + H+ (R00228, EC 1.2.1.10). Catalysed by acetaldehyde dehydrogenase: GIY23_13350.
- Benzene-1,2,4-triol => 3-Hydroxy-cis,cis-muconate. Benzene-1,2,4-triol + Oxygen <=> 3-Hydroxy-cis,cis-muconate (R04061, EC 1.13.11.37). Catalysed by hydroxyquinol 1,2-dioxygenase: GIY23_17035.
- 2-Maleylacetate => 3-Oxoadipate. 3-Oxoadipate + NAD+ <=> 2-Maleylacetate + NADH + H+ (R02988, EC 1.3.1.32). Catalysed by maleylacetate reductase: GIY23_05050.
- 3-Oxoadipate => 3-Oxoadipyl-CoA. Succinyl-CoA + 3-Oxoadipate <=> Succinate + 3-Oxoadipyl-CoA (R02990, EC 2.8.3.6). Catalysed by 3-oxoadipate CoA-transferase, alpha subunit: GIY23_06640; 3-oxoadipate CoA-transferase, beta subunit: GIY23_06645.
- 3-Oxoadipyl-CoA => Succinyl-CoA + Acetyl-CoA. Succinyl-CoA + Acetyl-CoA <=> CoA + 3-Oxoadipyl-CoA (R00829, EC 2.3.1.16). Catalysed by acetyl-CoA acyltransferase: GIY23_08185.
- 2-Maleylacetate => 3-Oxoadipate. 3-Oxoadipate + NADP+ <=> 2-Maleylacetate + NADPH + H+ (R02989, EC 1.3.1.32). Catalysed by maleylacetate reductase: GIY23_05050.
- 3,4-Dihydroxybenzoate => 3-Carboxy-cis,cis-muconate. 3,4-Dihydroxybenzoate + Oxygen <=> 3-Carboxy-cis,cis-muconate (R01631, EC 1.13.11.3). Catalysed by protocatechuate 3,4-dioxygenase, alpha subunit: pcaG (GIY23_19490); protocatechuate 3,4-dioxygenase, beta subunit: pcaH (GIY23_19495).
- 3-Carboxy-cis,cis-muconate => 2-Carboxy-2,5-dihydro-5-oxofuran-2-acetate. 2-Carboxy-2,5-dihydro-5-oxofuran-2-acetate <=> 3-Carboxy-cis,cis-muconate (R03307, EC 5.5.1.2). Catalysed by 3-carboxy-cis,cis-muconate cycloisomerase: pcaB (GIY23_00210).
- 2-Carboxy-2,5-dihydro-5-oxofuran-2-acetate <=> 2-Oxo-2,3-dihydrofuran-5-acetate. 2-Carboxy-2,5-dihydro-5-oxofuran-2-acetate <=> 2-Oxo-2,3-dihydrofuran-5-acetate + CO2 (R03470, EC 4.1.1.44). Catalysed by 4-carboxymuconolactone decarboxylase: pcaC (GIY23_19485).
- 4-Hydroxybenzoate <=> 3,4-Dihydroxybenzoate. 4-Hydroxybenzoate + Oxygen + NADPH + H+ <=> 3,4-Dihydroxybenzoate + NADP+ + H2O (R01298, EC 1.14.13.2). Catalysed by p-hydroxybenzoate 3-monooxygenase: GIY23_14455.
- 3-Hydroxypimeloyl-CoA => 3-Oxopimeloyl-CoA. 3-Hydroxypimeloyl-CoA + NAD+ <=> 3-Oxopimeloyl-CoA + NADH + H+ (R05305, EC 1.1.1.35). Catalysed by 3-hydroxyacyl-CoA dehydrogenase / enoyl-CoA hydratase / 3-hydroxybutyryl-CoA epimerase: GIY23_18360.
- 3-Oxopimeloyl-CoA => Glutaryl-CoA. 3-Oxopimeloyl-CoA + CoA <=> Glutaryl-CoA + Acetyl-CoA (R05586, EC 2.3.1.16). Catalysed by acetyl-CoA acyltransferase: GIY23_08185.
- Glutaryl-CoA => Crotonoyl-CoA. Glutaryl-CoA + Electron-transferring flavoprotein <=> Crotonoyl-CoA + Reduced electron-transferring flavoprotein + CO2 (R02488, EC 1.3.8.6). Catalysed by glutaryl-CoA dehydrogenase: GIY23_08450.
- Crotonoyl-CoA => (S)-3-Hydroxybutanoyl-CoA. (S)-3-Hydroxybutanoyl-CoA <=> Crotonoyl-CoA + H2O (R03026, EC 4.2.1.17). Catalysed by enoyl-CoA hydratase: GIY23_17845; 3-hydroxyacyl-CoA dehydrogenase / enoyl-CoA hydratase / 3-hydroxybutyryl-CoA epimerase: GIY23_18360.
- (S)-3-Hydroxybutanoyl-CoA => Acetoacetyl-CoA. (S)-3-Hydroxybutanoyl-CoA + NADP+ <=> Acetoacetyl-CoA + NADPH + H+ (R01976, EC 1.1.1.157). Catalysed by 3-hydroxybutyryl-CoA dehydrogenase: GIY23_08435.
- Acetoacetyl-CoA => Acetyl-CoA. 2 Acetyl-CoA <=> CoA + Acetoacetyl-CoA (R00238, EC 2.3.1.16, 2.3.1.9). Catalysed by acetyl-CoA C-acetyltransferase: GIY23_18365, GIY23_17075, GIY23_17935, GIY23_22200, GIY23_05290, GIY23_13295, GIY23_13315, GIY23_13445, GIY23_03780; acetyl-CoA acyltransferase: GIY23_08185.
- Benzoate => (1R,6S)-1,6-Dihydroxycyclohexa-2,4-diene-1-carboxylate. Benzoate + NADH + H+ + Oxygen <=> (1R,6S)-1,6-Dihydroxycyclohexa-2,4-diene-1-carboxylate + NAD+ (R05621, EC 1.14.12.10). Catalysed by benzoate/toluate 1,2-dioxygenase subunit alpha: benA (GIY23_06605); benzoate/toluate 1,2-dioxygenase subunit beta: benB (GIY23_06600); benzoate/toluate 1,2-dioxygenase reductase component: GIY23_06595.
- Benzoate => (1R,6S)-1,6-Dihydroxycyclohexa-2,4-diene-1-carboxylate. Benzoate + NADPH + H+ + Oxygen <=> (1R,6S)-1,6-Dihydroxycyclohexa-2,4-diene-1-carboxylate + NADP+ (R05622, EC 1.14.12.10). Catalysed by benzoate/toluate 1,2-dioxygenase subunit alpha: benA; benzoate/toluate 1,2-dioxygenase subunit beta: benB; benzoate/toluate 1,2-dioxygenase reductase component: GIY23_06595.
- 2,6-Dihydroxybenzoate => Resorcinol. 2,6-Dihydroxybenzoate <=> Resorcinol + CO2 (R11353, EC 4.1.1.103). Catalysed by gamma-resorcylate decarboxylase: GIY23_22490.
